A KEGG organism pathway
Organism: Tachyglossus aculeatus (Australian echidna) (Eukaryotes > Animals > Mammals > Monotremata)
Genes are placed on KEGG's reference pathway by orthology. The organism may not use every step.
Only part of this genome's gene assignments is listed here.

Reaction sequence 1:
1) 1-Phosphatidyl-D-myo-inositol => 1-Phosphatidyl-1D-myo-inositol 4-phosphate. ATP + 1-Phosphatidyl-D-myo-inositol <=> ADP + 1-Phosphatidyl-1D-myo-inositol 4-phosphate (R03361, EC 2.7.1.67). Catalysed by phosphatidylinositol 4-kinase A: PI4KA (119941796); phosphatidylinositol 4-kinase type 2: PI4K2A (119925731), PI4K2B (119933083); phosphatidylinositol 4-kinase B: PI4KB (119947264).
2) 1-Phosphatidyl-1D-myo-inositol 4-phosphate => 1-Phosphatidyl-D-myo-inositol 4,5-bisphosphate. ATP + 1-Phosphatidyl-1D-myo-inositol 4-phosphate <=> ADP + 1-Phosphatidyl-D-myo-inositol 4,5-bisphosphate (R03469, EC 2.7.1.68). Catalysed by 1-phosphatidylinositol-4-phosphate 5-kinase: PIP5K1B (119947989), PIP5K1C (119949141); phosphatidylinositol-4-phosphate 5-kinase-like protein 1: PIP5KL1 (119926818).
3) 1-Phosphatidyl-D-myo-inositol 4,5-bisphosphate => D-myo-Inositol 1,4,5-trisphosphate. 1-Phosphatidyl-D-myo-inositol 4,5-bisphosphate + H2O <=> D-myo-Inositol 1,4,5-trisphosphate + 1,2-Diacyl-sn-glycerol (R03435, EC 3.1.4.11). Catalysed by phosphatidylinositol phospholipase C, gamma-1: PLCG1 (119931346); phosphatidylinositol phospholipase C, delta: PLCD4 (119931366), PLCD3 (119934623), PLCD1 (119936341); phosphatidylinositol phospholipase C, beta: PLCB2 (119920804), PLCB1 (119932112), PLCB4 (119932274), PLCB3 (119943647); phosphatidylinositol phospholipase C, gamma-2: PLCG2 (119934772); phosphatidylinositol phospholipase C, epsilon: PLCE1 (119943447); phosphatidylinositol phospholipase C, zeta: PLCZ1 (119949553); phosphatidylinositol phospholipase C, eta: 119928668, PLCH1 (119929187).
4) D-myo-Inositol 1,4,5-trisphosphate => 1D-myo-Inositol 1,3,4,5-tetrakisphosphate. ATP + D-myo-Inositol 1,4,5-trisphosphate <=> ADP + 1D-myo-Inositol 1,3,4,5-tetrakisphosphate (R03433, EC 2.7.1.127). Catalysed by 1D-myo-inositol-triphosphate 3-kinase: ITPKA (119920860), ITPKB (119940625).

Reaction sequence 2:
1) 1D-myo-Inositol 1,3,4,5-tetrakisphosphate => 1D-myo-Inositol 1,3,4-trisphosphate. 1D-myo-Inositol 1,3,4,5-tetrakisphosphate + H2O <=> 1D-myo-Inositol 1,3,4-trisphosphate + Orthophosphate (R03430, EC 3.1.3.56). Catalysed by inositol polyphosphate 5-phosphatase INPP5A: INPP5A (119925740); inositol polyphosphate 5-phosphatase INPP5J/K: INPP5K (119939285), INPP5J (119941984).
2) 1D-myo-Inositol 1,3,4-trisphosphate => D-myo-Inositol 3,4-bisphosphate. 1D-myo-Inositol 1,3,4-trisphosphate + H2O <=> D-myo-Inositol 3,4-bisphosphate + Orthophosphate (R03427, EC 3.1.3.57). Catalysed by inositol polyphosphate 1-phosphatase: INPP1 (119930765).
3) D-myo-Inositol 3,4-bisphosphate => 1D-myo-Inositol 3-phosphate. D-myo-Inositol 3,4-bisphosphate + H2O <=> 1D-myo-Inositol 3-phosphate + Orthophosphate (R04372, EC 3.1.3.66). Catalysed by inositol polyphosphate-4-phosphatase: INPP4B (119935667), INPP4A (119937627).
4) 1D-myo-Inositol 3-phosphate => myo-Inositol. 1D-myo-Inositol 3-phosphate + H2O <=> myo-Inositol + Orthophosphate (R01187, EC 3.1.3.25). Catalysed by myo-inositol-1(or 4)-monophosphatase: IMPA2 (119928407), IMPA1 (119945575).

Reaction sequence 3:
1) 1D-myo-Inositol 1,3,4-trisphosphate => 1D-myo-Inositol 1,3,4,6-tetrakisphosphate. ATP + 1D-myo-Inositol 1,3,4-trisphosphate <=> ADP + 1D-myo-Inositol 1,3,4,6-tetrakisphosphate (R03429, EC 2.7.1.159). Catalysed by inositol-1,3,4-trisphosphate 5/6-kinase / inositol-tetrakisphosphate 1-kinase: ITPK1 (119930459).
2) 1D-myo-Inositol 1,3,4,6-tetrakisphosphate => 1D-myo-Inositol 1,3,4,5,6-pentakisphosphate. ATP + 1D-myo-Inositol 1,3,4,6-tetrakisphosphate <=> ADP + 1D-myo-Inositol 1,3,4,5,6-pentakisphosphate (R03478, EC 2.7.1.140). Catalysed by inositol-polyphosphate multikinase: IPMK (119925272).
3) 1D-myo-Inositol 1,3,4,5,6-pentakisphosphate => Phytic acid. Phytic acid + ADP <=> 1D-myo-Inositol 1,3,4,5,6-pentakisphosphate + ATP (R05202, EC 2.7.1.158). Catalysed by inositol-pentakisphosphate 2-kinase: IPPK (119919920).

Further reactions:
1-Phosphatidyl-D-myo-inositol => Inositol 1-phosphate. 1-Phosphatidyl-D-myo-inositol + H2O <=> Inositol 1-phosphate + 1,2-Diacyl-sn-glycerol (R03332, EC 3.1.4.11, 4.6.1.13). Catalysed by phosphatidylinositol phospholipase C, gamma-1: PLCG1; 1-phosphatidylinositol phosphodiesterase: 119929563; phosphatidylinositol phospholipase C, delta: PLCD4, PLCD3, PLCD1; phosphatidylinositol phospholipase C, beta: PLCB2, PLCB1, PLCB4, PLCB3; phosphatidylinositol phospholipase C, gamma-2: PLCG2; phosphatidylinositol phospholipase C, epsilon: PLCE1; phosphatidylinositol phospholipase C, zeta: PLCZ1; phosphatidylinositol phospholipase C, eta: 119928668, PLCH1.
Inositol 1-phosphate => myo-Inositol. Inositol 1-phosphate + H2O <=> myo-Inositol + Orthophosphate (R01185, EC 3.1.3.25). Catalysed by myo-inositol-1(or 4)-monophosphatase: IMPA2, IMPA1.
3-Oxopropanoate => Acetyl-CoA. 3-Oxopropanoate + CoA + NAD+ <=> Acetyl-CoA + CO2 + NADH + H+ (R00705, EC 1.2.1.18, 1.2.1.27). Catalysed by malonate-semialdehyde dehydrogenase (acetylating) / methylmalonate-semialdehyde dehydrogenase: ALDH6A1 (119944546).
3-Oxopropanoate => Acetyl-CoA. 3-Oxopropanoate + CoA + NADP+ <=> Acetyl-CoA + CO2 + NADPH + H+ (R00706, EC 1.2.1.18). Catalysed by malonate-semialdehyde dehydrogenase (acetylating) / methylmalonate-semialdehyde dehydrogenase: ALDH6A1.
Glycerone phosphate => D-Glyceraldehyde 3-phosphate. D-Glyceraldehyde 3-phosphate <=> Glycerone phosphate (R01015, EC 5.3.1.1). Catalysed by triosephosphate isomerase (TIM): TPI1 (119946592).
myo-Inositol => D-Glucuronate. myo-Inositol + Oxygen <=> D-Glucuronate + H2O (R01184, EC 1.13.99.1). Catalysed by inositol oxygenase: MIOX (119937017).
myo-Inositol => 1-Phosphatidyl-D-myo-inositol. CDP-diacylglycerol + myo-Inositol <=> CMP + 1-Phosphatidyl-D-myo-inositol (R01802, EC 2.7.8.11). Catalysed by CDP-diacylglycerol--inositol 3-phosphatidyltransferase: CDIPT (119942427).
1-Phosphatidyl-D-myo-inositol => 1-Phosphatidyl-1D-myo-inositol 3-phosphate. ATP + 1-Phosphatidyl-D-myo-inositol <=> ADP + 1-Phosphatidyl-1D-myo-inositol 3-phosphate (R03362, EC 2.7.1.137, 2.7.1.154). Catalysed by phosphatidylinositol 3-kinase: PIK3C3 (119925635); phosphatidylinositol-4-phosphate 3-kinase: PIK3C2B (119930707), PIK3C2A (119943233).
1-Phosphatidyl-1D-myo-inositol 3-phosphate => 1-Phosphatidyl-D-myo-inositol. 1-Phosphatidyl-1D-myo-inositol 3-phosphate + H2O <=> 1-Phosphatidyl-D-myo-inositol + Orthophosphate (R03363, EC 3.1.3.64, 3.1.3.67). Catalysed by myotubularin: MTM1 (119929715); phosphatidylinositol-3,4,5-trisphosphate 3-phosphatase and dual-specificity protein phosphatase PTEN: PTEN (119925457).
Phosphatidylinositol-3,4,5-trisphosphate => 1-Phosphatidyl-D-myo-inositol 4,5-bisphosphate. Phosphatidylinositol-3,4,5-trisphosphate + H2O <=> 1-Phosphatidyl-D-myo-inositol 4,5-bisphosphate + Orthophosphate (R04513, EC 3.1.3.67). Catalysed by phosphatidylinositol-3,4,5-trisphosphate 3-phosphatase and dual-specificity protein phosphatase PTEN: PTEN.
1-Phosphatidyl-D-myo-inositol 4,5-bisphosphate => 1-Phosphatidyl-1D-myo-inositol 4-phosphate. 1-Phosphatidyl-D-myo-inositol 4,5-bisphosphate + H2O <=> 1-Phosphatidyl-1D-myo-inositol 4-phosphate + Orthophosphate (R04404, EC 3.1.3.36). Catalysed by inositol polyphosphate 5-phosphatase INPP5B/F: OCRL (119929462), INPP5B (119938356); inositol polyphosphate 5-phosphatase INPP5E: INPP5E (119927309); synaptojanin: SYNJ1 (119945286), SYNJ2 (119946512).
1-Phosphatidyl-1D-myo-inositol 4-phosphate => 1-Phosphatidyl-1D-myo-inositol 3,4-bisphosphate. ATP + 1-Phosphatidyl-1D-myo-inositol 4-phosphate <=> ADP + 1-Phosphatidyl-1D-myo-inositol 3,4-bisphosphate (R05795, EC 2.7.1.154). Catalysed by phosphatidylinositol-4-phosphate 3-kinase: PIK3C2B, PIK3C2A.
1-Phosphatidyl-1D-myo-inositol 3,4-bisphosphate => 1-Phosphatidyl-1D-myo-inositol 3-phosphate. 1-Phosphatidyl-1D-myo-inositol 3,4-bisphosphate + H2O <=> 1-Phosphatidyl-1D-myo-inositol 3-phosphate + Orthophosphate (R07299, EC 3.1.3.66). Catalysed by inositol polyphosphate-4-phosphatase: INPP4B, INPP4A.
1-Phosphatidyl-1D-myo-inositol 3-phosphate => 1-Phosphatidyl-1D-myo-inositol 3,5-bisphosphate. ATP + 1-Phosphatidyl-1D-myo-inositol 3-phosphate <=> ADP + 1-Phosphatidyl-1D-myo-inositol 3,5-bisphosphate (R05802, EC 2.7.1.150). Catalysed by 1-phosphatidylinositol-3-phosphate 5-kinase: PIKFYVE (119945375).
1-Phosphatidyl-1D-myo-inositol 3,5-bisphosphate => 1-Phosphatidyl-1D-myo-inositol 5-phosphate. 1-Phosphatidyl-1D-myo-inositol 3,5-bisphosphate + H2O <=> 1-Phosphatidyl-1D-myo-inositol 5-phosphate + Orthophosphate (R10928, EC 3.1.3.95). Catalysed by myotubularin: MTM1; myotubularin-related protein 1/2: MTMR1 (119929630), MTMR2 (119941378); myotubularin-related protein 3/4: MTMR4 (119939172), MTMR3 (119942697); myotubularin-related protein 6/7/8: MTMR8 (119929651), MTMR7 (119935842), MTMR6 (119941337); myotubularin-related protein 14: MTMR14 (119950513).
1-Phosphatidyl-1D-myo-inositol 5-phosphate => 1-Phosphatidyl-D-myo-inositol 4,5-bisphosphate. ATP + 1-Phosphatidyl-1D-myo-inositol 5-phosphate <=> ADP + 1-Phosphatidyl-D-myo-inositol 4,5-bisphosphate (R05803, EC 2.7.1.149). Catalysed by 1-phosphatidylinositol-5-phosphate 4-kinase: PIP4K2C (119933101), PIP4K2B (119934902), PIP4K2A (119936137).
1-Phosphatidyl-D-myo-inositol 4,5-bisphosphate => Phosphatidylinositol-3,4,5-trisphosphate. ATP + 1-Phosphatidyl-D-myo-inositol 4,5-bisphosphate <=> ADP + Phosphatidylinositol-3,4,5-trisphosphate (R04545, EC 2.7.1.153). Catalysed by phosphatidylinositol-4,5-bisphosphate 3-kinase catalytic subunit alpha/beta/delta: PIK3CB (119925316), PIK3CD (119928657), PIK3CA (119950473); phosphatidylinositol-4,5-bisphosphate 3-kinase catalytic subunit gamma: PIK3CG (119921019).
Phosphatidylinositol-3,4,5-trisphosphate => 1-Phosphatidyl-1D-myo-inositol 3,4-bisphosphate. Phosphatidylinositol-3,4,5-trisphosphate + H2O <=> 1-Phosphatidyl-1D-myo-inositol 3,4-bisphosphate + Orthophosphate (R09827, EC 3.1.3.36, 3.1.3.86). Catalysed by inositol polyphosphate 5-phosphatase INPP5B/F: OCRL, INPP5B; phosphatidylinositol-3,4,5-trisphosphate 5-phosphatase 1: INPP5D (119930937); phosphatidylinositol-3,4,5-trisphosphate 5-phosphatase 2: INPPL1 (119943861); inositol polyphosphate 5-phosphatase INPP5E: INPP5E; synaptojanin: SYNJ1, SYNJ2.
1-Phosphatidyl-1D-myo-inositol 3,5-bisphosphate => 1-Phosphatidyl-1D-myo-inositol 3-phosphate. 1-Phosphatidyl-1D-myo-inositol 3,5-bisphosphate + H2O <=> 1-Phosphatidyl-1D-myo-inositol 3-phosphate + Orthophosphate (R12124, EC 3.1.3.-). Catalysed by phosphatidylinositol 3,5-bisphosphate 5-phosphatase: FIG4 (119940765).
1-Phosphatidyl-1D-myo-inositol 4-phosphate => 1-Phosphatidyl-D-myo-inositol. 1-Phosphatidyl-1D-myo-inositol 4-phosphate + H2O <=> 1-Phosphatidyl-D-myo-inositol + Orthophosphate (R11680, EC 3.1.3.-). Catalysed by phosphatidylinositol 4-phosphatase: SACM1L (119946012); phosphatidylinositol 4-phosphatase: INPP5F (119938606).
D-myo-Inositol 1,4,5-trisphosphate => 1D-myo-Inositol 1,4-bisphosphate. D-myo-Inositol 1,4,5-trisphosphate + H2O <=> 1D-myo-Inositol 1,4-bisphosphate + Orthophosphate (R03394, EC 3.1.3.56). Catalysed by inositol polyphosphate 5-phosphatase INPP5A: INPP5A; inositol polyphosphate 5-phosphatase INPP5J/K: INPP5K, INPP5J.
1D-myo-Inositol 1,4-bisphosphate => myo-Inositol 4-phosphate. 1D-myo-Inositol 1,4-bisphosphate + H2O <=> myo-Inositol 4-phosphate + Orthophosphate (R03393, EC 3.1.3.57). Catalysed by inositol polyphosphate 1-phosphatase: INPP1.
myo-Inositol 4-phosphate => myo-Inositol. myo-Inositol 4-phosphate + H2O <=> myo-Inositol + Orthophosphate (R01186, EC 3.1.3.25). Catalysed by myo-inositol-1(or 4)-monophosphatase: IMPA2, IMPA1.
D-myo-Inositol 1,4,5-trisphosphate => 1D-myo-Inositol 1,4,5,6-tetrakisphosphate. ATP + D-myo-Inositol 1,4,5-trisphosphate <=> ADP + 1D-myo-Inositol 1,4,5,6-tetrakisphosphate (R05800, EC 2.7.1.151). Catalysed by inositol-polyphosphate multikinase: IPMK.
1D-myo-Inositol 1,4,5,6-tetrakisphosphate => 1D-myo-Inositol 1,3,4,5,6-pentakisphosphate. ATP + 1D-myo-Inositol 1,4,5,6-tetrakisphosphate <=> ADP + 1D-myo-Inositol 1,3,4,5,6-pentakisphosphate (R05801, EC 2.7.1.151). Catalysed by inositol-polyphosphate multikinase: IPMK.
1D-myo-Inositol 1,3,4,5-tetrakisphosphate => D-myo-Inositol 1,4,5-trisphosphate. 1D-myo-Inositol 1,3,4,5-tetrakisphosphate + H2O <=> D-myo-Inositol 1,4,5-trisphosphate + Orthophosphate (R03434, EC 3.1.3.62). Catalysed by multiple inositol-polyphosphate phosphatase / 2,3-bisphosphoglycerate 3-phosphatase: MINPP1 (119925268).
1D-myo-Inositol 1,3,4-trisphosphate => 1D-myo-Inositol 1,3,4,5-tetrakisphosphate. ATP + 1D-myo-Inositol 1,3,4-trisphosphate <=> ADP + 1D-myo-Inositol 1,3,4,5-tetrakisphosphate (R03428, EC 2.7.1.159). Catalysed by inositol-1,3,4-trisphosphate 5/6-kinase / inositol-tetrakisphosphate 1-kinase: ITPK1.
Phytic acid => 1-Diphosinositol pentakisphosphate. ATP + Phytic acid <=> ADP + 1-Diphosinositol pentakisphosphate (R05799, EC 2.7.4.24). Catalysed by inositol-hexakisphosphate/diphosphoinositol-pentakisphosphate 1-kinase: PPIP5K1 (119931455), PPIP5K2 (119939497).
1-Diphosinositol pentakisphosphate => 1D-myo-Inositol 1,5-bis(diphosphate) 2,3,4,6-tetrakisphosphate. ATP + 1-Diphosinositol pentakisphosphate <=> ADP + 1D-myo-Inositol 1,5-bis(diphosphate) 2,3,4,6-tetrakisphosphate (R10548, EC 2.7.4.21). Catalysed by inositol-hexakisphosphate 5-kinase: IP6K1 (119919906), IP6K3 (119930915), IP6K2 (119950009).
Phytic acid => 5-PP-InsP5. ATP + Phytic acid <=> ADP + 5-PP-InsP5 (R09087, EC 2.7.4.21). Catalysed by inositol-hexakisphosphate 5-kinase: IP6K1, IP6K3, IP6K2.
5-PP-InsP5 => 1D-myo-Inositol 1,5-bis(diphosphate) 2,3,4,6-tetrakisphosphate. ATP + 5-PP-InsP5 <=> ADP + 1D-myo-Inositol 1,5-bis(diphosphate) 2,3,4,6-tetrakisphosphate (R08964, EC 2.7.4.24). Catalysed by inositol-hexakisphosphate/diphosphoinositol-pentakisphosphate 1-kinase: PPIP5K1, PPIP5K2.
D-myo-Inositol 1,3-bisphosphate => Inositol 1-phosphate. D-myo-Inositol 1,3-bisphosphate + H2O <=> Inositol 1-phosphate + Orthophosphate (R03330, EC 3.1.3.64). Catalysed by myotubularin: MTM1.
1D-myo-Inositol 3,4,5,6-tetrakisphosphate <=> 1D-myo-Inositol 1,3,4,5,6-pentakisphosphate. ATP + 1D-myo-Inositol 3,4,5,6-tetrakisphosphate <=> ADP + 1D-myo-Inositol 1,3,4,5,6-pentakisphosphate (R03479, EC 2.7.1.134). Catalysed by inositol-1,3,4-trisphosphate 5/6-kinase / inositol-tetrakisphosphate 1-kinase: ITPK1.
D-Glucose 6-phosphate <=> 1D-myo-Inositol 3-phosphate (R07324, EC 5.5.1.4). Catalysed by myo-inositol-1-phosphate synthase: ISYNA1 (119950454).

This pathway is Inositol phosphate metabolism - Tachyglossus aculeatus (Australian echidna).
KEGG pathway tacu00562
Class: Metabolism > Carbohydrate metabolism

Modules complete in this genome:
Inositol phosphate metabolism, PI=> PIP2 => Ins(1,4,5)P3 => Ins(1,3,4,5)P4 (M00130)
Inositol phosphate metabolism, Ins(1,3,4,5)P4 => Ins(1,3,4)P3 => myo-inositol (M00131)
Inositol phosphate metabolism, Ins(1,3,4)P3 => phytate (M00132)
